NAD biosynthesis in Limosilactobacillus reuteri sub reuteri DSM 20016

Genome GCF_000016825.1 (Bacilli); 4 of 9 orthologous groups present.

- PncB, Nicotinate phosphoribosyltransferase (COG1488; EC 6.3.4.21): LREU_RS00800 (WP_003667112.1, 477 aa), LREU_RS01490 (WP_003667307.1, 488 aa)
- NadD, Nicotinate mononucleotide adenylyltransferase (COG1057; EC 2.7.7.18): LREU_RS06470 (WP_011953511.1, 214 aa)
- NadE, NAD+ synthase (COG0171; EC 6.3.1.5): LREU_RS01495 (WP_003667309.1, 275 aa)
- PncC, Nicotinamide mononucleotide deamidase (COG1546; EC 3.5.1.42): LREU_RS02720 (WP_003667618.1, 415 aa)
Not found in this genome: NadB (COG0029), NadA (COG0379), NadC (COG0157), NadR (COG1056), NadR3 (COG3172)
